Organism: Sisymbrium irio
Source: PlantRegMap
Method: promoter motif matches that lie in conserved elements or pass the FunTFBS conservation filter

Targets with a functional binding site (FunTFBS) (14):
676707834 676718188 676719390 676719510 676725734 676743078 676743080 676743102 676749408 676756346 676761922 676776688 676776690 676783796

Targets with a motif in a conserved element (139):
676758520, 676733306, 676765188, 676775110, 676755816, 676743552, 676723036, 676788122, 676735686, 676738650, 676754256, 676784494, 676716424, 676744836, 676773478, 676724682, 676753466, 676787886, 676767368, 676776910, 676765918, 676782434, 676763088, 676758246, 676770558,
676747114, 676711208, 676751342, 676733682, 676735916, 676743644, 676753436, 676745616, 676780828, 676792554, 676749104, 676784120, 676725960, 676764906, 676722000, 676789624, 676773620, 676757656, 676759332, 676766266, 676749322, 676772238, 676784460, 676751364, 676764448,
676709542, 676718014, 676778076, 676747232, 676767618, 676780830, 676751322, 676716532, 676718176, 676734840, 676737404, 676721288, 676756038, 676767298, 676735516, 676788310, 676790188, 676729662, 676784118, 676723586, 676745758, 676777698, 676717216, 676785526, 676784152,
676794670, 676765698, 676709320, 676772102, 676747274, 676726036, 676734960, 676713220, 676774338, 676717730, 676765692, 676753340, 676750648, 676721984, 676764918, 676758548, 676779740, 676752222, 676777474, 676752360, 676742450, 676772506, 676725826, 676713182, 676724692,
676775292, 676711914, 676759662, 676708334, 676746134, 676793134, 676783678, 676737212, 676742356, 676756508, 676727120, 676733516, 676732586, 676760028, 676780176, 676729454, 676751586, 676718886, 676769434, 676745834, 676712732, 676743384, 676794738, 676753790, 676776574,
676715016, 676784296, 676758090, 676728772, 676735684, 676752854, 676773652, 676729550, 676718070, 676789174, 676759386, 676767690, 676720422, 676768422

Regulon: 676727908 targets
